Organism: Halorubrum coriense DSM 10284. Proteins placed by automatic annotation (unreviewed entries).

Sub-pathway: UDP-N-acetyl-alpha-D-glucosamine from N-acetyl-alpha-D-glucosamine 1-phosphate
Step 1 of 1: UDP-N-acetylglucosamine diphosphorylase (EC 2.7.7.23); glucosamine-1-phosphate N-acetyltransferase (EC 2.3.1.157). Genes: C464_09772 (M0EJF4)
  N-acetyl-alpha-D-glucosamine 1-phosphate + UTP + H(+) = UDP-N-acetyl-alpha-D-glucosamine + diphosphate [RHEA:13509]
  alpha-D-glucosamine 1-phosphate + acetyl-CoA = N-acetyl-alpha-D-glucosamine 1-phosphate + CoA + H(+) [RHEA:13725]

Pathway: UDP-N-acetyl-alpha-D-glucosamine biosynthesis (nucleotide-sugar biosynthesis) in Halorubrum coriense DSM 10284.
